Organism: Arabidopsis thaliana
Source: PlantRegMap
Method: promoter scan with the factor's binding motif, no further support

Genes with the motif in their promoter (546):
A/N-InvA, AAE16, AAE7, AAT1, ABC1, ABCA11, ABCA12, ABCC11, ABCC3, ACA1, ACA4, ACC1, ACO2, ACT1, ADR1-L2, AGL103, AGL64, AHP3, AIR1, ALE2, ALMT9, APC3, ARV2, ASB1, AT1G01170,
AT1G01270, AT1G03320, AT1G04445, AT1G05030, AT1G05520, AT1G06790, AT1G06860, AT1G07160, AT1G07170, AT1G07210, AT1G07520, AT1G07728, AT1G07940, AT1G08710, AT1G09060, AT1G13390, AT1G14810, AT1G14970, AT1G15415, AT1G18340, AT1G18415, AT1G18420, AT1G18440, AT1G19110, AT1G20240,
AT1G20410, AT1G20420, AT1G20500, AT1G21280, AT1G21281, AT1G21722, AT1G21835, AT1G22180, AT1G23935, AT1G24220, AT1G24650, AT1G25422, AT1G26270, AT1G27110, AT1G28040, AT1G28180, AT1G28306, AT1G29840, AT1G29850, AT1G30240, AT1G30820, AT1G31935, AT1G32600, AT1G33270, AT1G33470,
AT1G33890, AT1G33900, AT1G35614, AT1G36940, AT1G40087, AT1G42080, AT1G42190, AT1G43145, AT1G47330, AT1G49640, AT1G50390, AT1G50400, AT1G50450, AT1G50670, AT1G50690, AT1G50790, AT1G52000, AT1G52170, AT1G52590, AT1G52600, AT1G52660, AT1G53250, AT1G56180, AT1G56190, AT1G56380,
AT1G56555, AT1G58400, AT1G58808, AT1G60590, AT1G60700, AT1G60890, AT1G61780, AT1G61790, AT1G62150, AT1G62290, AT1G62970, AT1G63750, AT1G63950, AT1G64295, AT1G64310, AT1G64340, AT1G66330, AT1G67855, AT1G69760, AT1G72690, AT1G74290, AT1G74300, AT1G74860, AT1G76170, AT1G78810,
AT1G79020, AT1G80780, AT2G03040, AT2G03290, AT2G03913, AT2G04675, AT2G07362, AT2G07505, AT2G07696, AT2G07741, AT2G09388, AT2G09838, AT2G15010, AT2G16870, AT2G17043, AT2G17295, AT2G17590, AT2G17830, AT2G17880, AT2G18010, AT2G18780, AT2G19060, AT2G20725, AT2G20740, AT2G22370,
AT2G22380, AT2G22520, AT2G23142, AT2G23680, AT2G24255, AT2G24370, AT2G24380, AT2G24390, AT2G25200, AT2G25320, AT2G26230, AT2G27500, AT2G29370, AT2G30450, AT2G30990, AT2G31560, AT2G34020, AT2G35450, AT2G35460, AT2G35580, AT2G38500, AT2G38730, AT2G38870, AT2G39855, AT2G39920,
AT2G41390, AT2G43110, AT2G43230, AT2G44730, AT2G45120, AT2G46000, AT2G46455, AT2G46460, AT2G46995, AT2G47485, AT3G01620, AT3G01630, AT3G02080, AT3G02710, AT3G05345, AT3G05545, AT3G05725, AT3G05910, AT3G06160, AT3G08910, AT3G08920, AT3G09000, AT3G09190, AT3G09850, AT3G09860,
AT3G09970, AT3G10195, AT3G10200, AT3G11640, AT3G11870, AT3G12040, AT3G13180, AT3G13190, AT3G13350, AT3G13830, AT3G14330, AT3G14340, AT3G14380, AT3G15010, AT3G15460, AT3G16660, AT3G16700, AT3G17400, AT3G17620, AT3G17626, AT3G18150, AT3G18330, AT3G19020, AT3G19950, AT3G21460,
AT3G22180, AT3G24610, AT3G25233, AT3G25240, AT3G26990, AT3G27835, AT3G28925, AT3G29305, AT3G29310, AT3G30345, AT3G32940, AT3G43150, AT3G43670, AT3G44080, AT3G44610, AT3G44755, AT3G45180, AT3G45410, AT3G46901, AT3G47980, AT3G48745, AT3G48790, AT3G49030, AT3G50337, AT3G50710,
AT3G51270, AT3G53390, AT3G53470, AT3G55570, AT3G57010, AT3G58950, AT3G59890, AT3G60150, AT3G60410, AT3G61660, AT3G61715, AT3G61930, AT3G62930, AT4G00651, AT4G01575, AT4G01670, AT4G02860, AT4G05060, AT4G05360, AT4G06583, AT4G08039, AT4G08230, AT4G09560, AT4G09950, AT4G11700,
AT4G14480, AT4G15053, AT4G15120, AT4G15620, AT4G15790, AT4G15980, AT4G16040, AT4G17560, AT4G18280, AT4G19130, AT4G19140, AT4G19740, AT4G20080, AT4G20860, AT4G21216, AT4G22280, AT4G22990, AT4G23080, AT4G23110, AT4G25090, AT4G26460, AT4G28060, AT4G29610, AT4G30000, AT4G30010,
AT4G30260, AT4G30790, AT4G32120, AT4G32970, AT4G33060, AT4G33830, AT4G33840, AT4G34910, AT4G37210, AT4G39040, AT5G01050, AT5G02610, AT5G03180, AT5G04710, AT5G05720, AT5G06130, AT5G07315, AT5G08440, AT5G10200, AT5G10605, AT5G11000, AT5G11400, AT5G11840, AT5G14140, AT5G17160,
AT5G18130, AT5G18800, AT5G19510, AT5G19920, AT5G23350, AT5G23610, AT5G23680, AT5G24000, AT5G24710, AT5G26912, AT5G33439, AT5G35180, AT5G37930, AT5G38000, AT5G39540, AT5G42210, AT5G44590, AT5G45500, AT5G45530, AT5G45950, AT5G46560, AT5G46680, AT5G46710, AT5G47620, AT5G48460,
AT5G49260, AT5G49590, AT5G51080, AT5G51560, AT5G51890, AT5G53610, AT5G54710, AT5G55180, AT5G56369, AT5G57567, AT5G57570, AT5G59240, AT5G59650, AT5G61570, AT5G62150, AT5G64670, AT5G64680, AT5G65910, AT5G67150, AT5G67350, ATMG00400, ATMG00410, BSH, BT2, CAD1,
CAT3, CCR1, CEP3, CESA10, CESA4, CGLD27, CHX4, CLE9, CPI1, CRF4, CRK3, CRK30, CRU2, CSLA02, CSLD6, CSTF64, CYC3B, CYP706A5, CYP710A3, CYP710A4, CYP71A16, CYP81D5, CYP81K1, D-CDES, DEG3,
DRT112, ECT6, EDR1, EIN3, EIN4, ENODL14, ENODL22, ERDL6, FAMT, FTA, GA20OX3, GA20OX4, GA3OX2, GALS1, GAUT10, GEX1, GRF11, GRP-3, GRP2B, GS2, GT13, HAE, HCS1, HDG3, HMG2,
HSFA6A, IKU2, ING1, INVH, IRX9-L, KCR1, KEA4, KPHMT1, LAC17, LAC8, LARP6b, LCR31, LCR38, LCR61, LCV1, LCV3, LIP1, MAP70-5, MAPR4, MES19, MGP1, MIR168b, MIR862, MKK7, MLP-300B,
mMDH1, MOL1, MPPBETA, MSP2, MSRB6, MT1C, MTACP-1, MTO3, NAC080, NAGS1, NAKR1, NDB1, Nek7, NHX6, NUB1, OASB, p24beta2, PAB6, PAP3, PAP6, PDS3, PGSIP8, PLPB, PMAT2, PROPEP4,
PS1, PSF1, PTB2, PUB12, PUM8, QC, RAB6A, RABA5a, RGTA1, RHD4, RHS14, RMA2, RPAC43, RPF3, RPS14, RPS6, RPT2, RPT2b, RVE1, S6K2, SAT32, SBP1, SBT3.12, scpl38, SCRL23,
SDG11, SDG4, SDH1-2, SESA1, SGS3, SHOT1, SK6, SLY2, SMT2, SNAP30, SNC4, SPX1, SRS3, STS, SUN2, SUVR2, SVL3, SVR7, SWC2, SWEET4, SWEET8, SWEETIE, TAP38, TET9, TGA7,
THE1, TIM17-1, TIR, TPS9, TRFL8, TUA6, TUB4, UBQ9, UGT73B3, UMAMIT6, VAMP724, VATG3, WNK1, WOX13, WRKY38, WRKY43, XBAT32, XDH2, XYL4, ZFP3, ZIP2

Regulon: GOA targets
Transcription factor gene: AT1G31140
Family: MIKC_MADS
Product: GORDITA
